L-alanine degradation via dehydrogenase pathway in Carnobacterium viridans

Class: Amino-acid degradation. Proteins placed by automatic annotation (unreviewed entries).

Sub-pathway: NH(3) and pyruvate from L-alanine
Step 1 of 1: alanine dehydrogenase (EC 1.4.1.1). Genes: SAMN04487752_2241 (A0A1H1ASW5)
  L-alanine + NAD(+) + H2O = pyruvate + NH4(+) + NADH + H(+) [RHEA:18405]
